Organism: Salibacter halophilus. Proteins placed by automatic annotation (unreviewed entries).

Sub-pathway: protoheme from protoporphyrin-IX
Step 1 of 1: protoporphyrin ferrochelatase (EC 4.98.1.1); coproporphyrin ferrochelatase (EC 4.99.1.9). Genes: hemH (F3059_09360, A0A6N6M3N8)
  heme b + 2 H(+) = protoporphyrin IX + Fe(2+) [RHEA:22584]
  Fe-coproporphyrin III + 2 H(+) = coproporphyrin III + Fe(2+) [RHEA:49572]

Pathway: protoheme biosynthesis (porphyrin-containing compound metabolism) in Salibacter halophilus.
